Organism: Oryza meyeriana var. granulata. Proteins placed by automatic annotation (unreviewed entries).

Sub-pathway: malonyl-CoA from acetyl-CoA
Step 1 of 1: biotin carboxylase (EC 6.3.4.14); acetyl-CoA carboxylase (EC 6.4.1.2). Genes: E2562_036460 (A0A6G1ET46), E2562_003175 (A0A6G1EUS0)
  N(6)-biotinyl-L-lysyl-[protein] + hydrogencarbonate + ATP = N(6)-carboxybiotinyl-L-lysyl-[protein] + ADP + phosphate + H(+) [RHEA:13501]
  hydrogencarbonate + acetyl-CoA + ATP = malonyl-CoA + ADP + phosphate + H(+) [RHEA:11308]

Pathway: malonyl-CoA biosynthesis (lipid metabolism) in Oryza meyeriana var. granulata.
